ECM-receptor interaction - Ochotona princeps (American pika)
KEGG pathway opi04512
Organism: Ochotona princeps (American pika) (Eukaryotes > Animals > Mammals > Lagomorpha)
Genes are placed on KEGG's reference pathway by orthology. The organism may not use every step.
Class: Environmental Information Processing > Signaling molecules and interaction

Interactions and regulation (reference wiring, genes placed by orthology):
Key: -> activation, -| inhibition, => induced expression, =| repressed expression, --- binding, -+- dissociation, ..> indirect effect, -/- lost interaction, ... state change.
COL1A1 group (COL1A1, COL1A2, COL2A1, COL4A3, COL4A4, COL4A2, COL4A1, COL4A6, COL4A5, COL6A5, COL6A6, COL6A2, COL6A1, COL6A3, COL9A2, COL9A1, COL9A3, 101528760 [COL9A]) -> the complex of ITGB1/101532669 [ITGB1] + ITGA1
LAMC1 group (LAMC1, LAMA1, LAMA2, LAMA3, LAMA5, LAMA4, LAMB2, LAMB3, LAMC2, LAMC3, 101531703 [LAMB1], 118758092 [LAMA3_5]) -> the complex of ITGB1/101532669 [ITGB1] + ITGA1
COL1A1 group -> the complex of ITGA2 + ITGB1/101532669 [ITGB1]
LAMC1 group -> the complex of ITGA2 + ITGB1/101532669 [ITGB1]
FN1 -> the complex of ITGA8 + ITGB1/101532669 [ITGB1]
VTN -> the complex of ITGA8 + ITGB1/101532669 [ITGB1]
TNXB group (TNXB, TNR, TNC, TNN) -> the complex of ITGA8 + ITGB1/101532669 [ITGB1]
the complex of NPNT + FREM2/FREM1 + FRAS1 -> the complex of ITGA8 + ITGB1/101532669 [ITGB1]
VTN -> the complex of ITGAV + ITGB3
FN1 -> the complex of ITGAV + ITGB3
VWF -> the complex of ITGAV + ITGB3
SPP1 -> the complex of ITGAV + ITGB3
IBSP -> the complex of ITGAV + ITGB3
DMP1 -> the complex of ITGAV + ITGB3
MEPE -> the complex of ITGAV + ITGB3
COL1A1 group -> CD44
CD44 is linked to Hyaluronic acid via Hyaluronic acid
FN1 -> CD44
LAMC1 group -> CD44
COL1A1 group -> SDC1/SDC4
FN1 -> SDC1/SDC4
CHAD -> the complex of ITGA2 + ITGB1/101532669 [ITGB1]
LAMC1 group -> the complex of ITGA3 + ITGB1/101532669 [ITGB1]
RELN -> the complex of ITGA3 + ITGB1/101532669 [ITGB1]
THBS1 group (THBS1, COMP, THBS4, THBS2, THBS3) -> the complex of ITGA3 + ITGB1/101532669 [ITGB1]
COL1A1 group -> the complex of ITGA3 + ITGB1/101532669 [ITGB1]
TNXB group -> the complex of ITGA9 + ITGB1/101532669 [ITGB1]
SPP1 -> the complex of ITGA9 + ITGB1/101532669 [ITGB1]
COL1A1 group -> the complex of ITGA9 + ITGB1/101532669 [ITGB1]
LAMC1 group -> the complex of ITGA9 + ITGB1/101532669 [ITGB1]
TNXB group -> the complex of ITGAV + ITGB3
THBS1 group -> the complex of ITGAV + ITGB3
VTN -> the complex of ITGA2B + ITGB3
FN1 -> the complex of ITGA2B + ITGB3
VWF -> the complex of ITGA2B + ITGB3
THBS1 group -> the complex of ITGA2B + ITGB3
THBS1 group -> SDC1/SDC4
TNXB group -> SDC1/SDC4
LAMC1 group -> SV2C/SV2A/SV2B
FN1 -> the complex of ITGA3 + ITGB1/101532669 [ITGB1]
FN1 -> the complex of ITGA4 + ITGB1/101532669 [ITGB1]
SPP1 -> the complex of ITGA4 + ITGB1/101532669 [ITGB1]
COL1A1 group -> the complex of ITGA10 + ITGB1/101532669 [ITGB1]
COL1A1 group -> the complex of ITGA11 + ITGB1/101532669 [ITGB1]
FN1 -> the complex of ITGAV + ITGB1/101532669 [ITGB1]
VTN -> the complex of ITGAV + ITGB5
IBSP -> the complex of ITGAV + ITGB5
SPP1 -> the complex of ITGAV + ITGB5
FN1 -> the complex of ITGB6 + ITGAV
THBS1 group -> CD36
VWF -> the complex of GP9 + GP1BB + GP1BA
FN1 -> the complex of ITGA5 + ITGB1/101532669 [ITGB1]
LAMC1 group -> the complex of ITGA6 + ITGB1/101532669 [ITGB1]
SPP1 -> the complex of ITGAV + ITGB1/101532669 [ITGB1]
VTN -> the complex of ITGAV + ITGB1/101532669 [ITGB1]
DSPP -> the complex of ITGAV + ITGB1/101532669 [ITGB1]
TNXB group -> the complex of ITGB6 + ITGAV
COL1A1 group -> the complex of ITGB8 + ITGAV
FN1 -> the complex of ITGB8 + ITGAV
LAMC1 group -> the complex of ITGB8 + ITGAV
DSPP -> the complex of ITGB6 + ITGAV
LAMC1 group -> DAG1
AGRN -> DAG1
HSPG2 -> DAG1
THBS1 group -> CD47/105942243 [CD47]
LAMC1 group -> the complex of ITGA7 + ITGB1/101532669 [ITGB1]
FN1 -> the complex of ITGA4 + ITGB7
VTN -> the complex of ITGB8 + ITGAV
LAMC1 group -> the complex of ITGB4 + ITGA6
HMMR is linked to Hyaluronic acid via Hyaluronic acid

Genes:
VWF (101530065): von Willebrand factor [K03900]
COMP (101521997): cartilage oligomeric matrix protein [K04659]
THBS4 (101523524): thrombospondin-4 [K04659]
THBS2 (101529159): thrombospondin-2 [K04659]
THBS3 (101532148): thrombospondin-3 isoform X1 [K04659]
LAMC1 (101523409): laminin subunit gamma-1 [K05635]
101531703: laminin, beta 1 [K05636]
LAMA1 (101521451): laminin subunit alpha-1 [K05637]
LAMA2 (101523287): laminin subunit alpha-2 [K05637]
FN1 (101524206): fibronectin isoform X1 [K05717]
ITGB1 (101516514): integrin beta-1 [K05719]
101532669: LOW QUALITY PROTEIN: integrin beta-1-like [K05719]
COL1A1 (101529215): collagen alpha-1(I) chain [K06236]
COL1A2 (101532362): collagen alpha-2(I) chain [K06236]
COL4A3 (101526036): collagen alpha-3(IV) chain [K06237]
COL4A4 (101526282): collagen alpha-4(IV) chain [K06237]
COL4A2 (101526619): collagen alpha-2(IV) chain [K06237]
COL4A1 (101526852): collagen alpha-1(IV) chain [K06237]
COL4A6 (101527820): collagen alpha-6(IV) chain [K06237]
COL4A5 (101528071): collagen alpha-5(IV) chain [K06237]
COL6A5 (101525041): collagen alpha-5(VI) chain [K06238]
COL6A6 (101525278): collagen alpha-6(VI) chain [K06238]
COL6A2 (101531684): collagen alpha-2(VI) chain [K06238]
COL6A1 (101531922): collagen alpha-1(VI) chain [K06238]
COL6A3 (101535575): collagen alpha-3(VI) chain [K06238]
LAMA3 (101516330): laminin subunit alpha-3 isoform X1 [K06240]
LAMA5 (101533176): laminin subunit alpha-5 [K06240]
118758092: laminin, alpha 3/5 [K06240]
LAMA4 (101516087): laminin subunit alpha-4 isoform X1 [K06241]
LAMB2 (101523913): laminin subunit beta-2 [K06243]
LAMB3 (101527612): laminin subunit beta-3 [K06244]
LAMC2 (101523170): laminin subunit gamma-2 [K06246]
LAMC3 (101523632): laminin subunit gamma-3 [K06247]
CHAD (101527736): chondroadherin [K06248]
RELN (101518161): reelin [K06249; EC 3.4.21.-]
SPP1 (101528242): osteopontin [K06250]
VTN (105942284): vitronectin [K06251]
TNXB (101517781): tenascin-X [K06252]
TNR (101525305): tenascin-R isoform X1 [K06252]
TNC (101529725): tenascin isoform X2 [K06252]
TNN (101531844): tenascin-N [K06252]
IBSP (101529212): integrin binding sialoprotein [K06253]
AGRN (101527442): agrin [K06254]
HSPG2 (101520034): basement membrane-specific heparan sulfate proteoglycan core protein [K06255]
CD44 (101533097): CD44 antigen isoform X1 [K06256]
SDC1 (101517556): syndecan-1 [K06257]
SV2C (101519773): MFS transporter, VNT family, synaptic vesicle glycoprotein 2 [K06258]
SV2A (101519939): MFS transporter, VNT family, synaptic vesicle glycoprotein 2 [K06258]
SV2B (101522743): MFS transporter, VNT family, synaptic vesicle glycoprotein 2 [K06258]
CD36 (101516681): platelet glycoprotein 4 [K06259]
GP1BA (101519312): platelet glycoprotein Ib alpha chain [K06261]
GP1BB (101524345): platelet glycoprotein Ib beta chain [K06262]
GP9 (101518207): platelet glycoprotein IX [K06263]
DAG1 (101526389): dystroglycan 1 [K06265]
CD47 (101535952): leukocyte surface antigen CD47 isoform X1 [K06266]
105942243: leukocyte surface antigen CD47-like isoform X1 [K06266]
HMMR (101529697): hyaluronan mediated motility receptor [K06267]
ITGA2B (101520786): integrin alpha-IIb [K06476]
ITGA1 (101525898): integrin alpha-1 [K06480]
ITGA2 (101526149): integrin alpha-2 [K06481]
ITGA3 (101530218): integrin alpha-3 isoform X1 [K06482]
ITGA4 (101530158): LOW QUALITY PROTEIN: integrin alpha-4 [K06483]
ITGA5 (101526395): integrin alpha-5 [K06484]
ITGA6 (101530070): integrin alpha-6 isoform X1 [K06485]
ITGAV (101535157): integrin alpha-V [K06487]
ITGB3 (101535964): integrin beta-3 [K06493]
ITGB4 (101524034): integrin beta-4 isoform X1 [K06525]
ITGA7 (101533998): integrin alpha-7 isoform X1 [K06583]
ITGA8 (101536231): integrin alpha-8 [K06584]
ITGA9 (101516513): integrin alpha-9 [K06585]
ITGA10 (101516820): integrin alpha-10 isoform X1 [K06586]
ITGA11 (101530576): integrin alpha-11 [K06587]
ITGB5 (101525317): integrin beta-5 [K06588]
ITGB6 (101525955): integrin beta-6 isoform X1 [K06589]
ITGB7 (101522465): integrin beta-7 [K06590]
ITGB8 (101523918): integrin beta-8 [K06591]
NPNT (101527086): nephronectin [K06824]
COL9A2 (101518721): collagen alpha-2(IX) chain [K08131]
COL9A1 (101523908): collagen alpha-1(IX) chain [K08131]
101528760: collagen type IX alpha [K08131]
COL9A3 (101534862): collagen alpha-3(IX) chain [K08131]
SDC4 (101519771): syndecan 4 [K16338]
THBS1 (101521365): thrombospondin-1 [K16857]
COL2A1 (101518739): collagen alpha-1(II) chain isoform X1 [K19719]
DMP1 (101522063): dentin matrix acidic phosphoprotein 1 [K23328]
FRAS1 (101527405): extracelluar matrix protein FRAS1 [K23379]
FREM2 (101523399): FRAS1-related extracelluar matrix protein 1/2 [K23380]
FREM1 (101535991): FRAS1-related extracelluar matrix protein 1/2 [K23380]
DSPP (101522321): dentin sialophosphoprotein [K23573]
MEPE (101528966): matrix extracellular phosphoglycoprotein [K26442]
